Glycerol degradation via glycerol kinase pathway in Thermosipho africanus TCF52B

Class: Polyol metabolism. Proteins placed by automatic annotation (unreviewed entries).

Sub-pathway: sn-glycerol 3-phosphate from glycerol
Step 1 of 1: glycerol kinase (EC 2.7.1.30). Genes: glpK (THA_662, B7IGC5)
  glycerol + ATP = sn-glycerol 3-phosphate + ADP + H(+) [RHEA:21644]
